Mycoplasmopsis bovis HB0801-P115
================================

Carbohydrate-active enzymes of this genome, by CAZy family (locus or protein name [GenBank protein]).
Taxonomy ID: 28903
Lineage: cellular organisms; Bacteria; Bacillati; Mycoplasmatota; Mycoplasmoidales; Metamycoplasmataceae; Mycoplasmopsis
GlycosylTransferases (GT) in 2 proteins

GT2
  BC85_0497 [AMW25145.1]
  BC85_0055 [AMW24775.1]